Membrane bioenergetics in Novosphingobium nitrogenifigens DSM 19370
Subsystem of EMBL GEMs Novosphingobium nitrogenifigens DSM 19370, a genome-scale metabolic model of Novosphingobium nitrogenifigens DSM 19370. It holds 3 reactions and 2 genes.
The model file names no subsystems; reactions are grouped by the subsystem or pathway that their identifiers have in BiGG, VMH, KEGG or MetaCyc, so a group may be only a fragment of its pathway.

reaction | equation | compartment | EC | gene rule | PMID
FMN reductase  NADPH dependent | FMN + H+ + NADPH -> NADP+ + Flavin mononucleotide reduced | cytosol | - | WP_008066359.1 | -
NADH dehydrogenase  Menaquinone 7  no proton | H+ + NADH + Menaquinone 7 -> NAD+ + Menaquinol 7 | cytosol | - | WP_026166859.1 | -
Nitrate reductase | 2 H+ [cytosol] + Nitrate [cytosol] + Menaquinol 7 [cytosol] -> H2O [cytosol] + Nitrite [cytosol] + 2 H+ [extracellular space] + Menaquinone 7 [cytosol] | several | - | - | -